# Protein translocation > chloroplast > outer envelope TOC translocation system > translocation channel (Toc75-III)

Organism: Chara braunii
Source: MapMan bin assignment (PLAZA 5.0)

Genes assigned to this bin (1):
- CBR_g26093

Identifier: 23.1.2.1
Parent bin: Protein translocation > chloroplast > outer envelope TOC translocation system
